sucrose degradation II (sucrose synthase)

Organism: Zea mays NC358
Source: MaizeGDB_E2P2_NC358 E2P2 pathway table (computationally predicted pathway/genome database)

Identifier: PWY-3801
Pathway class: Sucrose Degradation
Linked pathways: β-D-fructofuranose 6-phosphate -> glycolysis II (from fructose 6-phosphate)
Expected taxonomic range: Cyanobacteriota; Viridiplantae
Evidence in the reference record: experimental

Summary (from the reference record of this pathway):
Oxygen deprivation is a primary stress in plants subjected to flooding. Under low oxygen tensions, plants modify several aspects of their metabolism, in particular by shifting from respiratory to fermentative energy production. Increased activity of the ethanol fermentation pathway from pyruvate allows reoxidation of NADH produced in glycolysis, thus enabling the plant to generate ATP independent of oxidative phosphorylation [PMID 11787018]. Anaerobic treatment of maize seedling was shown to drastically alter the profile of total protein synthesis. In an anaerobic environment 20 proteins, which account for more than 70% of the total translation, are selectively synthesized [PMID 7418006]. Most of the anaerobic proteins identified were found to be enzymes of glycolysis or sugar-phosphate metabolism: sucrose synthase, aldolase, pyruvate decarboxylase, enolase, glucose-6-phosphate isomerase, glyceraldehyde-3-phosphate dehydrogenase, alcohol dehydrogenase [PMID 12509333]. Under anaerobic conditions, sucrose is mobilized from several other pathways to enter glycolysis via its conversion to glucose and fructose. Whereas in an aerobic environment the end-product of glycolysis: pyruvate, is metabolized into acetyl-CoA and carbon dioxide, under anaerobic conditions, pyruvate is metabolized to form either lactate or ethanol. Evidence suggests that the reduction of pyruvate to lactate by lactate dehydrogenase is a minor pathway. Indeed, the lowering of pH concomitant to lactate accumulation is likely to switch off lactate production whilst activating pyruvate decarboxylase involved in the conversion of pyruvate to acetaldehyde, in turn metabolized to ethanol by alcohol dehydrogenase.

Reaction steps:
1. sucrose + UDP + H+ => UDP-α-D-glucose + β-D-fructofuranose (EC 2.4.1.13; SUCROSE-SYNTHASE-RXN)
   enzyme: sucrose synthase, encoded by Zm00037ab016610, Zm00037ab178530, Zm00037ab192260, Zm00037ab231200, Zm00037ab255170, Zm00037ab378120, Zm00037ab396240, Zm00037ab415470
2. UDP-α-D-glucose + diphosphate <=> α-D-glucopyranose 1-phosphate + UTP + H+ (EC 2.7.7.64, 2.7.7.9; GLUC1PURIDYLTRANS-RXN)
   enzyme: UTP-monosaccharide-1-phosphate uridylyltransferase, encoded by Zm00037ab177070, Zm00037ab218130, Zm00037ab229260, Zm00037ab239880, Zm00037ab277080, Zm00037ab355440
3. α-D-glucopyranose 1-phosphate <=> D-glucopyranose 6-phosphate (EC 5.4.2.2; PHOSPHOGLUCMUT-RXN)
   enzyme: phosphoglucomutase (alpha-D-glucose-1,6-bisphosphate-dependent), encoded by Zm00037ab055420, Zm00037ab079770, Zm00037ab160640, Zm00037ab218550, Zm00037ab278700, Zm00037ab310750, Zm00037ab313300
4. α-D-glucose 6-phosphate <=> β-D-fructofuranose 6-phosphate (EC 5.3.1.9; PGLUCISOM-RXN)
   enzyme: glucose-6-phosphate isomerase, encoded by Zm00037ab059370, Zm00037ab101020, Zm00037ab228970, Zm00037ab319660
5. β-D-fructofuranose + ATP => H+ + β-D-fructofuranose 6-phosphate + ADP (EC 2.7.1.4; FRUCTOKINASE-RXN)
   enzyme: fructokinase, encoded by Zm00037ab050410, Zm00037ab145570, Zm00037ab148590, Zm00037ab232990, Zm00037ab264060, Zm00037ab268660, Zm00037ab369790, Zm00037ab376050
   follows step 1

Genes (33): Zm00037ab016610, Zm00037ab178530, Zm00037ab192260, Zm00037ab231200, Zm00037ab255170, Zm00037ab378120, Zm00037ab396240, Zm00037ab415470, Zm00037ab177070, Zm00037ab218130, Zm00037ab229260, Zm00037ab239880, Zm00037ab277080, Zm00037ab355440, Zm00037ab055420, Zm00037ab079770, Zm00037ab160640, Zm00037ab218550, Zm00037ab278700, Zm00037ab310750, Zm00037ab313300, Zm00037ab059370, Zm00037ab101020, Zm00037ab228970, Zm00037ab319660, Zm00037ab050410, Zm00037ab145570, Zm00037ab148590, Zm00037ab232990, Zm00037ab264060, Zm00037ab268660, Zm00037ab369790, Zm00037ab376050
